Organism: Brevefilum fermentans, genome GCF_900184705.1 (Chloroflexota); 8 of 11 orthologous groups of one pathway present.

- Cdd, Cytidine deaminase (COG0295; EC 3.5.4.5): CFX1CAM_RS00210 (WP_087861067.1, 139 aa)
- SsnA, Cytosine deaminase (COG0402; EC 3.5.4.1): CFX1CAM_RS01765 (WP_173745449.1, 462 aa), CFX1CAM_RS03225 (WP_087861631.1, 439 aa), CFX1CAM_RS05040 (WP_087861966.1, 451 aa), CFX1CAM_RS05285 (WP_087862013.1, 662 aa)
- Upp, Uracil phosphoribosyltransferase (COG0035; EC 2.4.2.9): CFX1CAM_RS02970 (WP_087863215.1, 207 aa)
- Udk, Uridine kinase (COG0572; EC 2.7.1.48): CFX1CAM_RS00850 (WP_087863199.1, 446 aa), CFX1CAM_RS00950 (WP_087863201.1, 218 aa), CFX1CAM_RS03920 (WP_157891679.1, 393 aa), CFX1CAM_RS03930 (WP_087861760.1, 396 aa), CFX1CAM_RS07620 (WP_197687111.1, 575 aa)
- DeoA, Thymidine phosphorylase (COG0213; EC 2.4.2.4): CFX1CAM_RS04330 (WP_087861832.1, 436 aa)
- NrdA, Ribonucleotide reductase alpha subunit (COG0209; EC 1.17.4.1): CFX1CAM_RS08645 (WP_087862636.1, 856 aa)
- Tdk, Thymidine kinase (COG1435; EC 2.7.1.21): CFX1CAM_RS08515 (WP_087862612.1, 194 aa)
- Udp, Uridine phosphorylase (COG2820; EC 2.4.2.3): CFX1CAM_RS02240 (WP_087861447.1, 261 aa), CFX1CAM_RS02245 (WP_087861448.1, 253 aa), CFX1CAM_RS02250 (WP_087861449.1, 253 aa), CFX1CAM_RS09530 (WP_087862806.1, 255 aa)
Not found in this genome: PyrR (COG2065), NrdB (COG0208), URH1 (COG1957)

Pathway or system: Pyrimidine salvage.
